Organism: Truepera radiovictrix DSM 17093. Proteins placed by automatic annotation (unreviewed entries).

Member: acyl phosphate:glycerol-3-phosphate acyltransferase (EC 2.3.1.275). Genes: plsY (Trad_0560, D7CSS9), plsY (Trad_0685, D7CTG4)
  an acyl phosphate + sn-glycerol 3-phosphate = a 1-acyl-sn-glycero-3-phosphate + phosphate [RHEA:34075]
Member: phosphate acyltransferase (EC 2.3.1.274). Genes: plsX (Trad_2052, D7CR78)
  a fatty acyl-[ACP] + phosphate = an acyl phosphate + holo-[ACP] [RHEA:42292]

Pathway: phospholipid metabolism (lipid metabolism) in Truepera radiovictrix DSM 17093.
